Pathway: RNA degradation - Marixanthomonas sp. SCSIO 43207
KEGG pathway marx03018
Organism: Marixanthomonas sp. SCSIO 43207 (Prokaryotes > Bacteria > Bacteroidota > Marixanthomonas)
The steps and any description are KEGG's general ones. This genome's genes are matched to them by orthology.
Class: Genetic Information Processing > Folding, sorting and degradation

Genes:
* eno (INR76_07330): phosphopyruvate hydratase [K01689; EC 4.2.1.11]
* INR76_01490: polyribonucleotide nucleotidyltransferase [K00962; EC 2.7.7.8]
* rnr (INR76_04120): ribonuclease R [K12573; EC 3.1.13.1]
* INR76_09505: DEAD/DEAH box helicase [K05592; EC 5.6.2.7]
* recQ (INR76_04805): DNA helicase RecQ [K03654; EC 5.6.2.4]
* recQ (INR76_08840): DNA helicase RecQ [K03654; EC 5.6.2.4]
* INR76_12095: RecQ family ATP-dependent DNA helicase [K03654; EC 5.6.2.4]
* rho (INR76_00895): transcription termination factor Rho [K03628]
* rny (INR76_10310): ribonuclease Y [K18682; EC 3.1.-.-]
* pfkA (INR76_10100): 6-phosphofructokinase [K00850; EC 2.7.1.11]
* dnaK (INR76_09630): molecular chaperone DnaK [K04043]
* groL (INR76_02245): chaperonin GroEL [K04077; EC 5.6.1.7]
* ppk1 (INR76_01935): polyphosphate kinase 1 [K00937; EC 2.7.4.1]
* ppk1 (INR76_11280): polyphosphate kinase 1 [K00937; EC 2.7.4.1]
* INR76_13430: HD domain-containing protein [K00974; EC 2.7.7.72, 3.1.3.-, 3.1.4.-]
